Organism: Paremcibacter congregatus ZYLT, genome GCF_006385135.1 (Alphaproteobacteria); 9 of 11 orthologous groups of one pathway present.

- PrsA, Phosphoribosylpyrophosphate synthetase (COG0462; EC 2.7.6.1): FIV45_RS07930 (WP_099471831.1, 312 aa), FIV45_RS11595 (WP_099472084.1, 295 aa)
  D-ribose 5-phosphate + ATP = 5-phospho-alpha-D-ribose 1-diphosphate + AMP + H(+)
- HisG, ATP phosphoribosyltransferase (COG0040; EC 2.4.2.17): FIV45_RS12720 (WP_204602402.1, 224 aa)
  1-(5-phospho-beta-D-ribosyl)-ATP + diphosphate = 5-phospho-alpha-D-ribose 1-diphosphate + ATP
- HisI2, Phosphoribosyl-ATP pyrophosphohydrolase (COG0140; EC 3.6.1.31): FIV45_RS01155 (WP_099472749.1, 107 aa)
  1-(5-phospho-beta-D-ribosyl)-ATP + H2O = 1-(5-phospho-beta-D-ribosyl)-5'-AMP + diphosphate + H(+)
- HisI1, Phosphoribosyl-AMP cyclohydrolase (COG0139; EC 3.5.4.19): FIV45_RS13155 (WP_181040076.1, 140 aa)
  1-(5-phospho-beta-D-ribosyl)-5'-AMP + H2O = 1-(5-phospho-beta-D-ribosyl)-5-[(5-phospho-beta-D-ribosylamino)methylideneamino]imidazole-4-carboxamide
- HisA, Phosphoribosylformimino-5-aminoimidazole carboxamide ribonucleotide (ProFAR) isomerase (COG0106; EC 5.3.1.16): FIV45_RS01145 (WP_099472753.1, 248 aa)
  1-(5-phospho-beta-D-ribosyl)-5-[(5-phospho-beta-D-ribosylamino)methylideneamino]imidazole-4-carboxamide = 5-[(5-phospho-1-deoxy-D-ribulos-1-ylimino)methylamino]-1-(5-phospho-beta-D-ribosyl)imidazole-4-carboxamide
- HisF, Imidazole glycerol-phosphate, synthase subunit (COG0107; EC 4.3.2.10): FIV45_RS01150 (WP_099472751.1, 252 aa), FIV45_RS02190 (WP_099472418.1, 259 aa), FIV45_RS02385 (WP_099472382.1, 252 aa)
  5-[(5-phospho-1-deoxy-D-ribulos-1-ylimino)methylamino]-1-(5-phospho-beta-D-ribosyl)imidazole-4-carboxamide + L-glutamine = D-erythro-1-(imidazol-4-yl)glycerol 3-phosphate + 5-amino-1-(5-phospho-beta-D-ribosyl)imidazole-4-carboxamide + L-glutamate + H(+)
- HisH, Imidazole glycerol-phosphate synthase, glutamine amidotransferase subunit (COG0118; EC 4.3.2.10): FIV45_RS01135 (WP_099472757.1, 217 aa), FIV45_RS02185 (WP_099472419.1, 206 aa), FIV45_RS02390 (WP_099472381.1, 217 aa)
  5-[(5-phospho-1-deoxy-D-ribulos-1-ylimino)methylamino]-1-(5-phospho-beta-D-ribosyl)imidazole-4-carboxamide + L-glutamine = D-erythro-1-(imidazol-4-yl)glycerol 3-phosphate + 5-amino-1-(5-phospho-beta-D-ribosyl)imidazole-4-carboxamide + L-glutamate + H(+)
- HisB2, Imidazole glycerol-phosphate dehydratase (COG0131; EC 4.2.1.19): FIV45_RS01130 (WP_099472811.1, 203 aa)
  D-erythro-1-(imidazol-4-yl)glycerol 3-phosphate = 3-(imidazol-4-yl)-2-oxopropyl phosphate + H2O
- HisD, Histidinol dehydrogenase (COG0141; EC 1.1.1.23): FIV45_RS12725 (WP_099475359.1, 436 aa)
  L-histidinol + 2 NAD(+) + H2O = L-histidine + 2 NADH + 3 H(+)
Not found in this genome: HisB1/GmhB (COG0241), HIS2 (COG1387)

Pathway or system: Histidine biosynthesis.
